AGORA2 Lachnospiraceae nov ERR2221389: Ubiquinone and other terpenoid-quinone biosynthesis
Organism: Lachnospiraceae nov ERR2221389
12 reactions.
Reactions are grouped by the subsystem they have in other AGORA2 strains.

reaction | equation | compartment | EC | gene rule | PMID
Hydroxybenzoate octaprenyltransferase | 4-hydroxybenzoate + all-trans-Octaprenyl diphosphate → 3-Octaprenyl-4-hydroxybenzoate + Diphosphate | cytoplasm | 2.5.1.39 | - | -
Octaprenyl-hydroxybenzoate decarboxylase | 3-Octaprenyl-4-hydroxybenzoate + H+ → 2-Octaprenylphenol + CO2 | cytoplasm | 4.1.1.- | - | -
2-Octaprenylphenol hydroxylase (anaerobic) | 2-Octaprenylphenol + 2 ATP + 3 H2O + NAD+ → 2-Octaprenyl-6-hydroxyphenol + 2 ADP + 3 H+ + NADH + 2 phosphate | cytoplasm | - | - | -
2-octaprenyl-6-hydroxyphenol methylase | 2-Octaprenyl-6-hydroxyphenol + S-Adenosyl-L-methionine → 2-Octaprenyl-6-methoxyphenol + S-Adenosyl-L-homocysteine + H+ | cytoplasm | 2.1.1.222, 2.1.1.64 | - | -
2-octaprenyl-6-methoxyphenol hydroxylase (anaerobic) | 2-Octaprenyl-6-methoxyphenol + 2 ATP + 3 H2O + NAD+ → 2-Octaprenyl-6-methoxy-1,4-benzoquinol + 2 ADP + 3 H+ + NADH + 2 phosphate | cytoplasm | 1.14.13.- | - | -
2-Octaprenyl-6-methoxy-benzoquinol methylase | 2-Octaprenyl-6-methoxy-1,4-benzoquinol + S-Adenosyl-L-methionine → 2-Octaprenyl-3-methyl-6-methoxy- 1,4-benzoquinol + S-Adenosyl-L-homocysteine + H+ | cytoplasm | 2.1.1.201 | - | -
2-Octaprenyl-3-methyl-6-methoxy-1,4-benzoquinol hydroxylase (anaerobic) | 2-Octaprenyl-3-methyl-6-methoxy- 1,4-benzoquinol + 2 ATP + 3 H2O + NAD+ → 2-Octaprenyl-3-methyl-5-hydroxy-6-methoxy-1,4-benzoquinol + 2 ADP + 3 H+ + NADH + 2 phosphate | cytoplasm | 1.14.13.- | - | -
3-Dimethylubiquinonol 3-methyltransferase | 2-Octaprenyl-3-methyl-5-hydroxy-6-methoxy-1,4-benzoquinol + S-Adenosyl-L-methionine → S-Adenosyl-L-homocysteine + H+ + Ubiquinol-8 | cytoplasm | 2.1.1.64 | - | -
S-adenosylmethione:2-demthylmenaquinone methyltransferase (menaquinone 7), reversed | S-Adenosyl-L-homocysteine + H+ + Menaquinone 7 → 2-Demethylmenaquinone 7 + S-Adenosyl-L-methionine | cytoplasm | 2.1.1.163 | - | -
1,4-dihydroxy-2-naphthoate polyprenyltransferase | 2-Demethylmenaquinone 7 + CO2 + NADH + Diphosphate → 1,4-Dihydroxy-2-naphthoate + all-trans-Heptaprenyl diphosphate + NAD+ | cytoplasm | 2.5.1.74 | - | -
1,4-dihydroxy-2-naphthoate octaprenyltransferase | 1,4-Dihydroxy-2-naphthoate + H+ + all-trans-Octaprenyl diphosphate → 2-Demethylmenaquinol 8 + CO2 + Diphosphate | cytoplasm | 2.5.1.74 | - | -
S-adenosylmethione:2-demthylmenaquinole methyltransferase (menaquinone 8) | 2-Demethylmenaquinol 8 + S-Adenosyl-L-methionine → S-Adenosyl-L-homocysteine + H+ + Menaquinol 8 | cytoplasm | 2.1.1.163 | - | -